EMBL GEMs Tsukamurella paurometabola DSM 20162: PHAs Metabolism
Organism: Tsukamurella paurometabola DSM 20162
14 reactions and 2 genes.
The model file names no subsystems; reactions are grouped by the subsystem or pathway that their identifiers have in BiGG, VMH, KEGG or MetaCyc, so a group may be only a fragment of its pathway.

1. DPHAPC100
   CoA + C10:0-Medium-chain length Polyhydroxyalkanoate. -> (R)-Hydroxydecanoyl-CoA + Medium-chain length Polyhydroxyalkanoate growing.  (cytosol)
   Genes: WP_013128528.1

2. PHAPC100
   (R)-Hydroxydecanoyl-CoA + Medium-chain length Polyhydroxyalkanoate growing. -> CoA + C10:0-Medium-chain length Polyhydroxyalkanoate.  (cytosol)
   Genes: WP_013128530.1

3. PHAPC120
   (R)-3-Hydroxydodecanoyl-CoA + Medium-chain length Polyhydroxyalkanoate growing. -> CoA + C12:0-Medium-chain length Polyhydroxyalkanoate.  (cytosol)
   Genes: WP_013128530.1

4. DPHAPC120
   CoA + C12:0-Medium-chain length Polyhydroxyalkanoate. -> (R)-3-Hydroxydodecanoyl-CoA + Medium-chain length Polyhydroxyalkanoate growing.  (cytosol)
   Genes: WP_013128528.1

5. PHAPC121
   (R)-Hydroxydodecanoyl-5-en-CoA + Medium-chain length Polyhydroxyalkanoate growing. -> CoA + C12:1-Medium-chain length Polyhydroxyalkanoate.  (cytosol)
   Genes: WP_013128530.1

6. DPHAPC121
   CoA + C12:1-Medium-chain length Polyhydroxyalkanoate. -> (R)-Hydroxydodecanoyl-5-en-CoA + Medium-chain length Polyhydroxyalkanoate growing.  (cytosol)
   Genes: WP_013128528.1

7. PHAPC140
   (R)-3-hydroxytetradecanoyl-coa + Medium-chain length Polyhydroxyalkanoate growing. -> CoA + C14:0-Medium-chain length Polyhydroxyalkanoate.  (cytosol)
   Genes: WP_013128530.1

8. DPHAPC140
   CoA + C14:0-Medium-chain length Polyhydroxyalkanoate. -> (R)-3-hydroxytetradecanoyl-coa + Medium-chain length Polyhydroxyalkanoate growing.  (cytosol)
   Genes: WP_013128528.1

9. PHAPC141
   (R)-3-hydroxy-cis-myristol-7-eoyl-CoA + Medium-chain length Polyhydroxyalkanoate growing. -> CoA + C14:1-Medium-chain length Polyhydroxyalkanoate.  (cytosol)
   Genes: WP_013128530.1

10. DPHAPC141
   CoA + C14:1-Medium-chain length Polyhydroxyalkanoate. -> (R)-3-hydroxy-cis-myristol-7-eoyl-CoA + Medium-chain length Polyhydroxyalkanoate growing.  (cytosol)
   Genes: WP_013128528.1

11. PHAPC60
   (R)-Hydroxyhexanoyl-CoA + Medium-chain length Polyhydroxyalkanoate growing. -> CoA + C6:0-Medium-chain length Polyhydroxyalkanoate  (cytosol)
   Genes: WP_013128530.1

12. DPHAPC60
   CoA + C6:0-Medium-chain length Polyhydroxyalkanoate -> (R)-Hydroxyhexanoyl-CoA + Medium-chain length Polyhydroxyalkanoate growing.  (cytosol)
   Genes: WP_013128528.1

13. PHAPC80
   (R)-Hydroxyoctanoyl-CoA + Medium-chain length Polyhydroxyalkanoate growing. -> CoA + C8:0-Medium-chain length Polyhydroxyalkanoate.  (cytosol)
   Genes: WP_013128530.1

14. DPHAPC80
   CoA + C8:0-Medium-chain length Polyhydroxyalkanoate. -> (R)-Hydroxyoctanoyl-CoA + Medium-chain length Polyhydroxyalkanoate growing.  (cytosol)
   Genes: WP_013128528.1

Genes: WP_013128528.1, WP_013128530.1